One subsystem of EMBL GEMs Lactobacillus aquaticus DSM 21051, a genome-scale metabolic model of Lactobacillus aquaticus DSM 21051: 8 reactions and 8 genes.
The model file names no subsystems; reactions are grouped by the subsystem or pathway that their identifiers have in BiGG, VMH, KEGG or MetaCyc, so a group may be only a fragment of its pathway.

- CoA + S Succinyldihydrolipoamide → Succinyl-CoA + Dihydrolipoamide in the cytosol. Oxoglutarate dehydrogenase (dihydrolipoamide S-succinyltransferase) (EC 2.3.1.61), encoded by WP_057876829.1.
- ATP + CoA + Succinate ⇌ ADP + Phosphate + Succinyl-CoA in the cytosol. Succinyl-CoA synthetase (ADP-forming) (EC 6.2.1.5), no gene assigned.
- Fumarate + H2O ⇌ L-Malate in the cytosol. Fumarase (EC 4.2.1.2), encoded by WP_057875181.1.
- L-Malate + NAD+ ⇌ H+ + NADH + Oxaloacetate in the cytosol. Malate dehydrogenase (EC 1.1.1.37), encoded by WP_057876596.1 or WP_057876937.1.
- Acetyl-CoA + H2O + Oxaloacetate → Citrate + CoA + H+ in the cytosol. Citrate synthase (EC 2.3.3.3), encoded by WP_057875531.1.
- Citrate ⇌ Isocitrate in the cytosol. Aconitase (EC 4.2.1.3), encoded by WP_057875532.1.
- Isocitrate + NADP+ ⇌ 2-Oxoglutarate + CO2 + NADPH in the cytosol. Isocitrate dehydrogenase (NADP) (EC 1.1.1.42), encoded by WP_057875530.1.
- 2-Oxoglutarate + H+ → CO2 + Succinic semialdehyde in the cytosol. 2 oxoglutarate decarboxylase (EC 4.1.1.71), encoded by WP_057875457.1.

Subsystem: Citric Acid Cycle